Phenylalanine, tyrosine and tryptophan biosynthesis - Pantoea alhagi
KEGG pathway palh00400
Organism: Pantoea alhagi (Prokaryotes > Bacteria > Enterobacteria > Pantoea)
Projected from a reference pathway through KEGG orthologs, so not all of it need apply to this organism.
Class: Metabolism > Amino acid metabolism

## Shikimate pathway, phosphoenolpyruvate + erythrose-4P => chorismate (module M00022, complete in this genome)
Step 1: Phosphoenolpyruvate + D-Erythrose 4-phosphate => 2-Dehydro-3-deoxy-D-arabino-heptonate 7-phosphate. Phosphoenolpyruvate + D-Erythrose 4-phosphate + H2O <=> 2-Dehydro-3-deoxy-D-arabino-heptonate 7-phosphate + Orthophosphate (R01826, EC 2.5.1.54). Catalysed by 3-deoxy-7-phosphoheptulonate synthase: B1H58_18210, B1H58_11750, B1H58_00945.
Step 2: 2-Dehydro-3-deoxy-D-arabino-heptonate 7-phosphate => 3-Dehydroquinate. 2-Dehydro-3-deoxy-D-arabino-heptonate 7-phosphate <=> 3-Dehydroquinate + Orthophosphate (R03083, EC 4.2.3.4). Catalysed by 3-dehydroquinate synthase: B1H58_05900.
Step 3: 3-Dehydroquinate <=> 3-Dehydroshikimate. 3-Dehydroquinate <=> 3-Dehydroshikimate + H2O (R03084, EC 4.2.1.10). Catalysed by 3-dehydroquinate dehydratase II: B1H58_05365.
Step 4: 3-Dehydroshikimate <=> Shikimate. Shikimate + NADP+ <=> 3-Dehydroshikimate + NADPH + H+ (R02413, EC 1.1.1.25). Catalysed by shikimate dehydrogenase: B1H58_05480.
Step 5: Shikimate => Shikimate 3-phosphate. ATP + Shikimate <=> ADP + Shikimate 3-phosphate (R02412, EC 2.7.1.71). Catalysed by shikimate kinase: B1H58_02095, B1H58_05905.
Step 6: Shikimate 3-phosphate <=> 5-O-(1-Carboxyvinyl)-3-phosphoshikimate. Phosphoenolpyruvate + Shikimate 3-phosphate <=> Orthophosphate + 5-O-(1-Carboxyvinyl)-3-phosphoshikimate (R03460, EC 2.5.1.19). Catalysed by 3-phosphoshikimate 1-carboxyvinyltransferase: B1H58_00200.
Step 7: 5-O-(1-Carboxyvinyl)-3-phosphoshikimate => Chorismate. 5-O-(1-Carboxyvinyl)-3-phosphoshikimate <=> Chorismate + Orthophosphate (R01714, EC 4.2.3.5). Catalysed by chorismate synthase: B1H58_13370.

## Tryptophan biosynthesis, chorismate => tryptophan (module M00023, complete in this genome)
Step 1: Chorismate => Anthranilate. Chorismate + Ammonia <=> Anthranilate + Pyruvate + H2O (R00985, EC 4.1.3.27). Catalysed by anthranilate synthase component I: B1H58_16865; anthranilate synthase component II: B1H58_16860. Alternatively: Chorismate + L-Glutamine <=> Anthranilate + Pyruvate + L-Glutamate (R00986, EC 4.1.3.27). Catalysed by anthranilate synthase component I: B1H58_16865; anthranilate synthase component II: B1H58_16860.
Step 2: Anthranilate <=> N-(5-Phospho-D-ribosyl)anthranilate. N-(5-Phospho-D-ribosyl)anthranilate + Diphosphate <=> Anthranilate + 5-Phospho-alpha-D-ribose 1-diphosphate (R01073, EC 2.4.2.18). Catalysed by anthranilate phosphoribosyltransferase: B1H58_16855.
Step 3: N-(5-Phospho-D-ribosyl)anthranilate <=> 1-(2-Carboxyphenylamino)-1-deoxy-D-ribulose 5-phosphate (R03509, EC 5.3.1.24). Catalysed by indole-3-glycerol phosphate synthase / phosphoribosylanthranilate isomerase: B1H58_16850.
Step 4: 1-(2-Carboxyphenylamino)-1-deoxy-D-ribulose 5-phosphate <=> Indoleglycerol phosphate. 1-(2-Carboxyphenylamino)-1-deoxy-D-ribulose 5-phosphate <=> Indoleglycerol phosphate + CO2 + H2O (R03508, EC 4.1.1.48). Catalysed by indole-3-glycerol phosphate synthase: trpC (B1H58_06265); indole-3-glycerol phosphate synthase / phosphoribosylanthranilate isomerase: B1H58_16850.
Step 5: Indoleglycerol phosphate <=> L-Tryptophan. L-Serine + Indoleglycerol phosphate <=> L-Tryptophan + D-Glyceraldehyde 3-phosphate + H2O (R02722, EC 4.2.1.20). Catalysed by tryptophan synthase alpha chain: B1H58_16840; tryptophan synthase beta chain: B1H58_16845.

## Phenylalanine biosynthesis, chorismate => phenylpyruvate => phenylalanine (module M00024, complete in this genome)
Step 1: Chorismate <=> Prephenate (R01715, EC 5.4.99.5). Catalysed by chorismate mutase: B1H58_19390; chorismate mutase / prephenate dehydratase: B1H58_11765; chorismate mutase / prephenate dehydrogenase: tyrA (B1H58_11755).
Step 2: Prephenate => Phenylpyruvate. Prephenate <=> Phenylpyruvate + H2O + CO2 (R01373, EC 4.2.1.51). Catalysed by chorismate mutase / prephenate dehydratase: B1H58_11765.
Step 3: Phenylpyruvate <=> L-Phenylalanine. L-Phenylalanine + 2-Oxoglutarate <=> Phenylpyruvate + L-Glutamate (R00694, EC 2.6.1.1, 2.6.1.57, 2.6.1.9). Catalysed by aspartate aminotransferase: B1H58_00110; histidinol-phosphate aminotransferase: B1H58_14635; aromatic-amino-acid transaminase: B1H58_09315.

## Tyrosine biosynthesis, chorismate => HPP => tyrosine (module M00025, complete in this genome)
Step 1: Chorismate <=> Prephenate. Reaction R01715 (B1H58_19390, B1H58_11765, tyrA), as in step 1 of module M00024.
Step 2: Prephenate <=> 3-(4-Hydroxyphenyl)pyruvate. Prephenate + NAD+ <=> 3-(4-Hydroxyphenyl)pyruvate + CO2 + NADH + H+ (R01728, EC 1.3.1.12). Catalysed by chorismate mutase / prephenate dehydrogenase: tyrA.
Step 3: 3-(4-Hydroxyphenyl)pyruvate <=> L-Tyrosine. L-Tyrosine + 2-Oxoglutarate <=> 3-(4-Hydroxyphenyl)pyruvate + L-Glutamate (R00734, EC 2.6.1.1, 2.6.1.57, 2.6.1.9). Catalysed by aspartate aminotransferase: B1H58_00110; histidinol-phosphate aminotransferase: B1H58_14635; aromatic-amino-acid transaminase: B1H58_09315.

## Further reactions
- Prephenate => L-Arogenate. Oxaloacetate + L-Arogenate <=> L-Aspartate + Prephenate (R01731, EC 2.6.1.57). Catalysed by aromatic-amino-acid transaminase: B1H58_09315.
- L-Arogenate => L-Phenylalanine. L-Arogenate <=> L-Phenylalanine + H2O + CO2 (R00691, EC 4.2.1.51). Catalysed by chorismate mutase / prephenate dehydratase: B1H58_11765.
- Shikimate <=> 3-Dehydroshikimate. Shikimate + PQQ <=> 3-Dehydroshikimate + PQQH2 (R02415, EC 1.1.5.8). Catalysed by quinate dehydrogenase (quinone): B1H58_12550.
- Indoleglycerol phosphate <=> Indole. Indoleglycerol phosphate <=> Indole + D-Glyceraldehyde 3-phosphate (R02340, EC 4.2.1.20). Catalysed by tryptophan synthase alpha chain: B1H58_16840; tryptophan synthase beta chain: B1H58_16845.
- Indole => L-Tryptophan. L-Serine + Indole <=> L-Tryptophan + H2O (R00674, EC 4.2.1.20). Catalysed by tryptophan synthase alpha chain: B1H58_16840; tryptophan synthase beta chain: B1H58_16845.
- Quinate <=> 3-Dehydroquinate. Quinate + PQQ <=> PQQH2 + 3-Dehydroquinate (R01873, EC 1.1.5.8). Catalysed by quinate dehydrogenase (quinone): B1H58_12550.

## Modules complete in this genome
- Shikimate pathway, phosphoenolpyruvate + erythrose-4P => chorismate (M00022)
- Tryptophan biosynthesis, chorismate => tryptophan (M00023)
- Phenylalanine biosynthesis, chorismate => phenylpyruvate => phenylalanine (M00024)
- Tyrosine biosynthesis, chorismate => HPP => tyrosine (M00025)
